A KEGG organism pathway
Organism: Melitaea cinxia (Glanville fritillary) (Eukaryotes > Animals > Insects > Lepidoptera)
The steps and any description are KEGG's general ones. This genome's genes are matched to them by orthology.

## Genes
Hsc70-3 (123666436): endoplasmic reticulum chaperone BiP isoform X1 [K09490; EC 5.6.1.10]
123664096: eukaryotic translation initiation factor 2-alpha kinase-like [K08860; EC 2.7.11.1]
Gcn2 (123662444): eIF-2-alpha kinase GCN2 [K16196; EC 2.7.11.1]
Atg8 (123659750): gamma-aminobutyric acid receptor-associated protein [K08341]
Hsp83 (123666547): heat shock protein 83 [K04079]
Chchd2 (123656118): coiled-coil-helix-coiled-coil-helix domain-containing protein 2-like [K22758]
123656521: coiled-coil-helix-coiled-coil-helix domain-containing protein 10, mitochondrial-like [K22758]
Lon (123659190): lon protease homolog, mitochondrial [K08675; EC 3.4.21.53]
123669297: eukaryotic translation initiation factor 2-alpha kinase 1-like [K16194; EC 2.7.11.1]
eIF2alpha (123665421): eukaryotic translation initiation factor 2 subunit 1 [K03237]
eIF2beta (123659322): eukaryotic translation initiation factor 2 subunit 2 [K03238]
eIF2Balpha (123657744): translation initiation factor eIF-2B subunit alpha isoform X1 [K03239]
eIF2Bbeta (123666857): translation initiation factor eIF-2B subunit beta [K03754]
eIF2Bgamma (123654610): translation initiation factor eIF-2B subunit gamma [K03241]
eIF2Bdelta (123655316): translation initiation factor eIF-2B subunit delta [K03680]
eIF2Bepsilon (123670158): translation initiation factor eIF-2B subunit epsilon [K03240]
flw (123661281): serine/threonine-protein phosphatase PP1-beta catalytic subunit [K06269; EC 3.1.3.16]
123663321: serine/threonine-protein phosphatase PP1-alpha catalytic subunit isoform X1 [K06269; EC 3.1.3.16]
crc (123659735): activating transcription factor of chaperone [K04374]
Hsc70-5 (123667102): heat shock 70 kDa protein cognate 5 [K04043]
123660381: heat shock protein 60A-like [K04077; EC 5.6.1.7]
123662510: 63 kDa chaperonin, mitochondrial-like [K04077; EC 5.6.1.7]
mTor (123660403): serine/threonine-protein kinase mTOR [K07203; EC 2.7.11.1]
TOR1 (123660519): serine/threonine-protein kinase Tor-like [K07203; EC 2.7.11.1]
raptor (123657495): LOW QUALITY PROTEIN: regulatory-associated protein of mTOR [K07204]
Lst8 (123656272): target of rapamycin complex subunit lst8 [K08266]
123663863: putative glutathione-specific gamma-glutamylcyclotransferase 2 [K07232; EC 4.3.2.7]
123663915: putative glutathione-specific gamma-glutamylcyclotransferase 2 [K07232; EC 4.3.2.7]

The pathway described above: Integrated stress response (ISR) signaling pathway - Melitaea cinxia (Glanville fritillary)
KEGG pathway mcix04156
Class: Cellular Processes > Cell growth and death
